Phosphatidylglycerol biosynthesis in Mesembrinibis cayennensis

Class: Phospholipid metabolism. Proteins placed by automatic annotation (unreviewed entries).

Sub-pathway: phosphatidylglycerol from CDP-diacylglycerol
Step 1 of 2: CDP-diacylglycerol--glycerol-3-phosphate 1-phosphatidyltransferase (EC 2.7.8.5). Genes: Pgs1 (MESCAY_R10555, A0A7L0PCV9)
  a CDP-1,2-diacyl-sn-glycerol + sn-glycerol 3-phosphate = a 1,2-diacyl-sn-glycero-3-phospho-(1'-sn-glycero-3'-phosphate) + CMP + H(+) [RHEA:12593]
